Oxidative phosphorylation in Arthrobacter glacialis

Class: Energy metabolism. Proteins placed by automatic annotation (unreviewed entries).

Member: cytochrome-c oxidase (EC 7.1.1.9). Genes: ctaD (CVS27_10935, A0A2S3ZVY4)
  4 Fe(II)-[cytochrome c] + O2 + 8 H(+)(in) = 4 Fe(III)-[cytochrome c] + 2 H2O + 4 H(+)(out) [RHEA:11436]
